AGORA2 Bradyrhizobium japonicum WSM2793: Glycerophospholipid metabolism
Organism: Bradyrhizobium japonicum WSM2793
163 reactions and 22 genes.

reaction | equation | compartment | EC | gene rule | PMID
14-methyl-hexa-decanoyl-ACP[acyl-carrier-protein] transferase | 14-methyl-hexa-decanoyl-ACP + CoA ⇌ acyl carrier protein + fa12coa,Anteiso-C17:0 CoA Anteisoheptadecanoyl-CoA | cytosol | 2.3.1.180 | A3AS_RS0110615 | -
2-methylbutanoyl-CoA[acyl-carrier-protein] transferase | 2-methylbutanoyl-CoA(4-) + acyl carrier protein ⇌ 2-methylbutanoyl-ACP,2-methylbutyryl-ACP + CoA | cytosol | 2.3.1.180 | A3AS_RS0110615 | -
12-methyl-tetra-decanoyl-ACP[acyl-carrier-protein] transferase | 12-methyl-tetra-decanoyl-ACP + CoA ⇌ acyl carrier protein + fa4coa,Anteiso-C15:0 CoA Anteisopentadecanoyl-CoA | cytosol | 2.3.1.180 | A3AS_RS0110615 | -
2-methylpropionyl-CoA[acyl-carrier-protein] transferase | acyl carrier protein + isobutyryl-CoA(4-) ⇌ 2-methylpropionyl-ACP,isobutyryl-ACP + CoA | cytosol | 2.3.1.180 | A3AS_RS0110615 | -
14-methyl-pentadecanoyl-ACP[acyl-carrier-protein] transferase | 14-methyl-pentadecanoyl-ACP + CoA ⇌ acyl carrier protein + fa6coa,Iso-C16:0 CoA Isohexadecanoyl-CoA | cytosol | 2.3.1.180 | A3AS_RS0110615 | -
15-methyl-hexa-decanoyl-ACP[acyl-carrier-protein] transferase | 15-methyl-hexa-decanoyl-ACP + CoA ⇌ acyl carrier protein + fa11coa, Iso-C17:0 CoA Isoheptadecanoyl-CoA | cytosol | 2.3.1.180 | A3AS_RS0110615 | -
13-methyl-tetra-decanoyl-ACP[acyl-carrier-protein] transferase | 13-methyl-tetra-decanoyl-ACP + CoA ⇌ acyl carrier protein + fa3coa,Iso-C15:0 CoA Isopentadecanoyl-CoA | cytosol | 2.3.1.180 | A3AS_RS0110615 | -
12-methyl-tridecanoyl-ACP[acyl-carrier-protein] transferase | 12-methyl-tridecanoyl-ACP + CoA ⇌ acyl carrier protein + fa1coa,Iso-C14:0 CoA Isotetradecanoyl-CoA | cytosol | 2.3.1.180 | A3AS_RS0110615 | -
3-methylbutanoyl-CoA[acyl-carrier-protein] transferase | acyl carrier protein + Isovaleryl-CoA ⇌ 3-methylbutanoyl-ACP,isovaleryl-ACP + CoA | cytosol | 2.3.1.180 | A3AS_RS0110615 | -
hexadecanoyl-ACP[acyl-carrier-protein] transferase | CoA + Palmitoyl-ACP (n-C16:0ACP) ⇌ acyl carrier protein + Palmitoyl-CoA (n-C16:0CoA) | cytosol | 2.3.1.180 | A3AS_RS0110615 | -
stearyl-ACP[acyl-carrier-protein] transferase | CoA + Octadecanoyl-ACP (n-C18:0ACP) ⇌ acyl carrier protein + Stearoyl-CoA (n-C18:0CoA) | cytosol | 2.3.1.180 | A3AS_RS0110615 | -
tetradecanoyl-ACP[acyl-carrier-protein] transferase | CoA + Myristoyl-ACP (n-C14:0ACP) ⇌ acyl carrier protein + Tetradecanoyl-CoA (n-C14:0CoA) | cytosol | 2.3.1.180 | A3AS_RS0110615 | -
isotetradecanoyl-glycerol-3-phosphate O-acyltransferase | Glycerol 3-phosphate + H+ + fa1coa,Iso-C14:0 CoA Isotetradecanoyl-CoA → 1-isotetradecanoyl-sn-glycerol 3-phosphate (12-methyl-tridecanoyl, iso-C14) + CoA | cytosol | 2.3.1.15 | A3AS_RS0129520 and A3AS_RS0123735 | -
isopentadecanoyl-glycerol-3-phosphate O-acyltransferase | Glycerol 3-phosphate + H+ + fa3coa,Iso-C15:0 CoA Isopentadecanoyl-CoA → 1-isopentadecanoyl-sn-glycerol 3-phosphate (13-methyl-tetradecanoyl, iso-C15) + CoA | cytosol | 2.3.1.15 | A3AS_RS0123735 and A3AS_RS0129520 | -
isoheptadecanoyl-1-acylglycerol-3-phosphate O-acyltransferase | 1-isoheptadecanoyl-sn-glycerol 3-phosphate (15-methyl-hexadecanoyl, iso-C17) + fa11coa, Iso-C17:0 CoA Isoheptadecanoyl-CoA → CoA + 1,2-diisoheptadecanoyl-sn-glycerol 3-phosphate (15-methyl-hexadecanoyl, iso-C17) | cytosol | 2.3.1.51 | - | -
isoheptadecanoyl-phosphatidate cytidylyltransferase | CTP + H+ + 1,2-diisoheptadecanoyl-sn-glycerol 3-phosphate (15-methyl-hexadecanoyl, iso-C17) → CDP-1,2-diisoheptadecanoylglycerol (15-methyl-hexadecanoyl, iso-C17) + Diphosphate | cytosol | 2.7.7.41 | A3AS_RS0124550 | -
isoheptadecanoyl-CDPdiacylglycerolsn-glycerol-3-phosphate 3-phosphatidyltransferase | CDP-1,2-diisoheptadecanoylglycerol (15-methyl-hexadecanoyl, iso-C17) + Glycerol 3-phosphate → CMP + H+ + Phosphatidylglycerophosphate (15-methyl-hexadecanoyl, iso-C17) | cytosol | 2.7.8.5 | A3AS_RS0114780 or A3AS_RS0110395 | -
isoheptadecanoyl-Phosphatidylglycerophosphate phosphohydrolase | H2O + Phosphatidylglycerophosphate (15-methyl-hexadecanoyl, iso-C17) → Phosphatidylglycerol (15-methyl-hexadecanoyl, iso-C17) + phosphate | cytosol | 3.1.3.27 | A3AS_RS0140645 | -
isoheptadecanoyl-cardiolipin synthase | 2 Phosphatidylglycerol (15-methyl-hexadecanoyl, iso-C17) ⇌ cardiolipin (15-methyl-hexadecanoyl, iso-C17) + Glycerol | cytosol | 2.7.8.- | - | -
stearoyl-cardiolipin synthase | 2 Phosphatidylglycerol (dioctadecanoyl, n-C18:0) ⇌ cardiolipin (tetraoctadecanoyl, n-C18:0) + Glycerol | cytosol | 2.7.8.- | - | -
anteisoheptadecanoyl-cardiolipin synthase | 2 Phosphatidylglycerol (14-methyl-hexadecanoyl, anteiso-C17) ⇌ cardiolipin (14-methyl-hexadecanoyl, anteiso-C17) + Glycerol | cytosol | 2.7.8.- | - | -
Glycerol Kinase | ATP + Glycerol → ADP + Glycerol 3-phosphate + H+ | cytosol | 2.7.1.30 | A3AS_RS0117195 | -
glycerol-3-phosphate acyltransferase (C12:0) | Dodecanoyl-ACP (n-C12:0ACP) + Glycerol 3-phosphate → 1-acyl-sn-glycerol 3-phosphate(2-) + acyl carrier protein | cytosol | 2.3.1.15 | A3AS_RS0129520 and A3AS_RS0123735 | -
Lysophospholipase L1 (2-acylglycerophosphotidate, n-C12:0) | 1-acyl-sn-glycerol 3-phosphate(2-) + H2O → laurate + Glycerol 3-phosphate + H+ | cytosol | 3.1.1.5 | A3AS_RS0133910 | -
glycerol-3-phosphate acyltransferase (C14:0) | Glycerol 3-phosphate + Myristoyl-ACP (n-C14:0ACP) → 1-tetradecanoyl-sn-glycerol 3-phosphate + acyl carrier protein | cytosol | 2.3.1.15 | A3AS_RS0123735 and A3AS_RS0129520 | -
Lysophospholipase L1 (2-acylglycerophosphotidate, n-C14:0) | 1-tetradecanoyl-sn-glycerol 3-phosphate + H2O → Glycerol 3-phosphate + H+ + tetradecanoate (n-C14:0) | cytosol | 3.1.1.5 | A3AS_RS0133910 | -
glycerol-3-phosphate acyltransferase (C14:1) | Glycerol 3-phosphate + cis-tetradec-7-enoyl-[acyl-carrier protein] (n-C14:1) → 1-tetradec-7-enoyl-sn-glycerol 3-phosphate + acyl carrier protein | cytosol | 2.3.1.15 | A3AS_RS0123735 and A3AS_RS0129520 | -
Lysophospholipase L1 (2-acylglycerophosphotidate, n-C14:1) | 1-tetradec-7-enoyl-sn-glycerol 3-phosphate + H2O → Glycerol 3-phosphate + H+ + tetradecenoate (n-C14:1) | cytosol | 3.1.1.5 | A3AS_RS0133910 | -
glycerol-3-phosphate acyltransferase (C16:0) | Glycerol 3-phosphate + Palmitoyl-ACP (n-C16:0ACP) → 1-hexadecanoyl-sn-glycerol 3-phosphate + acyl carrier protein | cytosol | 2.3.1.15 | A3AS_RS0129520 and A3AS_RS0123735 | -
Lysophospholipase L1 (2-acylglycerophosphotidate, n-C16:0) | 1-hexadecanoyl-sn-glycerol 3-phosphate + H2O → Glycerol 3-phosphate + H+ + Hexadecanoate (n-C16:0) | cytosol | 3.1.1.5 | A3AS_RS0133910 | -
glycerol-3-phosphate acyltransferase (C16:1) | Glycerol 3-phosphate + cis-hexadec-9-enoyl-[acyl-carrier protein] (n-C16:1) → 1-hexadec-9-enoyl-sn-glycerol 3-phosphate + acyl carrier protein | cytosol | 2.3.1.15 | A3AS_RS0129520 and A3AS_RS0123735 | -
Lysophospholipase L1 (2-acylglycerophosphotidate, n-C16:1) | 1-hexadec-9-enoyl-sn-glycerol 3-phosphate + H2O → Glycerol 3-phosphate + H+ + Hexadecenoate (n-C16:1) | cytosol | 3.1.1.5 | A3AS_RS0133910 | -
glycerol-3-phosphate acyltransferase (C18:0) | Glycerol 3-phosphate + Octadecanoyl-ACP (n-C18:0ACP) → 1-octadecanoyl-sn-glycerol 3-phosphate + acyl carrier protein | cytosol | 2.3.1.15 | A3AS_RS0129520 and A3AS_RS0123735 | -
1-octadecanoyl-sn-glycerol 3-phosphate O-acyltransferase (n-C18:0) | 1-octadecanoyl-sn-glycerol 3-phosphate + Octadecanoyl-ACP (n-C18:0ACP) → acyl carrier protein + 1,2-dioctadecanoyl-sn-glycerol 3-phosphate | cytosol | 2.3.1.51 | - | -
CDP-diacylglycerol synthetase (n-C18:0) | CTP + H+ + 1,2-dioctadecanoyl-sn-glycerol 3-phosphate → CDP-1,2-dioctadecanoylglycerol + Diphosphate | cytosol | 2.7.7.41 | A3AS_RS0124550 | -
Phosphatidylglycerol synthase (n-C18:0) | CDP-1,2-dioctadecanoylglycerol + Glycerol 3-phosphate → CMP + H+ + Phosphatidylglycerophosphate (dioctadecanoyl, n-C18:0) | cytosol | 2.7.8.5 | A3AS_RS0114780 or A3AS_RS0110395 | -
phosphatidylglycerol phosphate phosphatase (n-C18:0) | H2O + Phosphatidylglycerophosphate (dioctadecanoyl, n-C18:0) → Phosphatidylglycerol (dioctadecanoyl, n-C18:0) + phosphate | cytosol | 3.1.3.27 | A3AS_RS0140645 | -
Phosphatidylserine syntase (n-C18:0) | CDP-1,2-dioctadecanoylglycerol + L-serine → CMP + H+ + phosphatidylserine (dioctadecanoyl, n-C18:0) | cytosol | 2.7.8.8 | A3AS_RS0128610 | -
Phosphatidylserine decarboxylase (n-C18:0) | H+ + phosphatidylserine (dioctadecanoyl, n-C18:0) → CO2 + phosphatidylethanolamine (dioctadecanoyl, n-C18:0) | cytosol | 4.1.1.65 | A3AS_RS0128605 | -
Lysophospholipase L1 (2-acylglycerophosphotidate, n-C18:0) | 1-octadecanoyl-sn-glycerol 3-phosphate + H2O → Glycerol 3-phosphate + H+ + octadecanoate (n-C18:0) | cytosol | 3.1.1.5 | A3AS_RS0133910 | -
glycerol-3-phosphate acyltransferase (C18:1) | Glycerol 3-phosphate + cis-octadec-11-enoyl-[acyl-carrier protein] (n-C18:1) → 1-octadec-11-enoyl-sn-glycerol 3-phosphate + acyl carrier protein | cytosol | 2.3.1.15 | A3AS_RS0129520 and A3AS_RS0123735 | -
Lysophospholipase L1 (2-acylglycerophosphotidate, n-C18:1) | 1-octadec-11-enoyl-sn-glycerol 3-phosphate + H2O → Glycerol 3-phosphate + H+ + octadecenoate (n-C18:1) | cytosol | 3.1.1.5 | A3AS_RS0133910 | -
anteisopentadecanoyl-glycerol-3-phosphate O-acyltransferase | fa4coa,Anteiso-C15:0 CoA Anteisopentadecanoyl-CoA + Glycerol 3-phosphate + H+ → 1-anteisopentadecanoyl-sn-glycerol 3-phosphate (12-methyl-tetradecanoyl, anteiso-C15) + CoA | cytosol | 2.3.1.15 | A3AS_RS0129520 and A3AS_RS0123735 | -
anteisoheptadecanoyl-glycerol-3-phosphate O-acyltransferase | fa12coa,Anteiso-C17:0 CoA Anteisoheptadecanoyl-CoA + Glycerol 3-phosphate → 1-anteisoheptadecanoyl-sn-glycerol 3-phosphate (14-methyl-hexadecanoyl, anteiso-C17) + CoA | cytosol | 2.3.1.15 | A3AS_RS0129520 and A3AS_RS0123735 | -
anteisoheptadecanoyl-1-acylglycerol-3-phosphate O-acyltransferase | 1-anteisoheptadecanoyl-sn-glycerol 3-phosphate (14-methyl-hexadecanoyl, anteiso-C17) + fa12coa,Anteiso-C17:0 CoA Anteisoheptadecanoyl-CoA → CoA + 1,2-dianteisoheptadecanoyl-sn-glycerol 3-phosphate (14-methyl-hexadecanoyl, anteiso-C17) | cytosol | 2.3.1.51 | - | -
anteisoheptadecanoyl-phosphatidate cytidylyltransferase | CTP + H+ + 1,2-dianteisoheptadecanoyl-sn-glycerol 3-phosphate (14-methyl-hexadecanoyl, anteiso-C17) → CDP-1,2-dianteisoheptadecanoylglycerol (14-methyl-hexadecanoyl, anteiso-C17) + Diphosphate | cytosol | 2.7.7.41 | A3AS_RS0124550 | -
anteisoheptadecanoyl-CDPdiacylglycerolsn-glycerol-3-phosphate 3-phosphatidyltransferase | CDP-1,2-dianteisoheptadecanoylglycerol (14-methyl-hexadecanoyl, anteiso-C17) + Glycerol 3-phosphate → CMP + H+ + Phosphatidylglycerophosphate (14-methyl-hexadecanoyl, anteiso-C17) | cytosol | 2.7.8.5 | A3AS_RS0114780 or A3AS_RS0110395 | -
anteisoheptadecanoyl-Phosphatidylglycerophosphate phosphohydrolase | H2O + Phosphatidylglycerophosphate (14-methyl-hexadecanoyl, anteiso-C17) → Phosphatidylglycerol (14-methyl-hexadecanoyl, anteiso-C17) + phosphate | cytosol | 3.1.3.27 | A3AS_RS0140645 | -
anteisoheptadecanoyl-CDPdiacylglycerol-serine O-phosphatidyltransferase | CDP-1,2-dianteisoheptadecanoylglycerol (14-methyl-hexadecanoyl, anteiso-C17) + L-serine → CMP + H+ + Phosphatidylserine (14-methyl-hexadecanoyl, anteiso-C17) | cytosol | 2.7.8.8 | A3AS_RS0128610 | -
anteisoheptadecanoyl-phosphatidylserine decarboxylase | H+ + Phosphatidylserine (14-methyl-hexadecanoyl, anteiso-C17) → CO2 + Phosphatidylethanolamine (14-methyl-hexadecanoyl, anteiso-C17) | cytosol | 4.1.1.65 | A3AS_RS0128605 | -
isohexadecanoyl-glycerol-3-phosphate O-acyltransferase | Glycerol 3-phosphate + H+ + fa6coa,Iso-C16:0 CoA Isohexadecanoyl-CoA → 1-isohexadecanoyl-sn-glycerol 3-phosphate (14-methyl-pentadecanoyl, iso-C16) + CoA | cytosol | 2.3.1.15 | A3AS_RS0129520 and A3AS_RS0123735 | -
isoheptadecanoyl-glycerol-3-phosphate O-acyltransferase | Glycerol 3-phosphate + fa11coa, Iso-C17:0 CoA Isoheptadecanoyl-CoA → 1-isoheptadecanoyl-sn-glycerol 3-phosphate (15-methyl-hexadecanoyl, iso-C17) + CoA | cytosol | 2.3.1.15 | A3AS_RS0129520 and A3AS_RS0123735 | -
Glycerol-3-Phosphate Dehydrogenase (NAD) | Glycerol 3-phosphate + NAD+ ⇌ Dihydroxyacetone phosphate + H+ + NADH | cytosol | 1.1.1.94 | A3AS_RS0143130 | -
Alkaline Phosphatase | Dihydroxyacetone phosphate + H2O → glycerone + phosphate | cytosol | 3.1.3.1 | A3AS_RS0101410 or A3AS_RS0102025 or A3AS_RS0102015 or A3AS_RS0139275 or A3AS_RS0117855 or A3AS_RS0109260 | -
glycerol-3-phosphate dehydrogenase (NADP) | Glycerol 3-phosphate + NADP+ → Dihydroxyacetone phosphate + H+ + NADPH | cytosol | 1.1.1.94 | A3AS_RS0143130 | -
glycerol-3-phosphate dehydrogenase (ubiquinone-8) | Glycerol 3-phosphate + Ubiquinone-8 → Dihydroxyacetone phosphate + Ubiquinol-8 | cytosol | 1.1.99.5 | A3AS_RS0141265 | -
glycerol-3-phosphate dehydrogenase (menaquinone-8) | Glycerol 3-phosphate + Menaquinone 8 → Dihydroxyacetone phosphate + Menaquinol 8 | cytosol | 1.1.99.5 | A3AS_RS0141265 | -
glycerol-3-phosphate dehydrogenase (demethylmenaquinone-8) | 2-Demethylmenaquinone 8 + Glycerol 3-phosphate → 2-Demethylmenaquinol 8 + Dihydroxyacetone phosphate | cytosol | 1.1.99.5 | A3AS_RS0141265 | -
glycerol 3 phosphate dehydrogenase FAD irreversible | FAD + Glycerol 3-phosphate → Dihydroxyacetone phosphate + FADH2 | cytosol | - | A3AS_RS0141265 | -
Phosphatidylglycerol synthase (n-C12:0) | CDP-1,2-didodecanoylglycerol + Glycerol 3-phosphate → CMP + H+ + Phosphatidylglycerophosphate (didodecanoyl, n-C12:0) | cytosol | 2.7.8.5 | A3AS_RS0110395 or A3AS_RS0114780 | -
phosphatidylglycerol phosphate phosphatase (n-C14:0) | H2O + Phosphatidylglycerophosphate (didodecanoyl, n-C12:0) → Phosphatidylglycerol (didodecanoyl, n-C12:0) + phosphate | cytosol | 3.1.3.27 | A3AS_RS0140645 | -
Phosphatidylglycerol synthase (n-C14:0) | CDP-1,2-ditetradecanoylglycerol + Glycerol 3-phosphate → CMP + H+ + Phosphatidylglycerophosphate (ditetradecanoyl, n-C14:0) | cytosol | 2.7.8.5 | A3AS_RS0114780 or A3AS_RS0110395 | -
phosphatidylglycerol phosphate phosphatase (n-C14:0) | H2O + Phosphatidylglycerophosphate (ditetradecanoyl, n-C14:0) → Phosphatidylglycerol (ditetradecanoyl, n-C14:0) + phosphate | cytosol | 3.1.3.27 | A3AS_RS0140645 | -
Phosphatidylglycerol synthase (n-C14:1) | CDP-1,2-ditetradec-7-enoylglycerol + Glycerol 3-phosphate → CMP + H+ + Phosphatidylglycerophosphate (ditetradec-7-enoyl, n-C14:1) | cytosol | 2.7.8.5 | A3AS_RS0110395 or A3AS_RS0114780 | -
phosphatidylglycerol phosphate phosphatase (n-C14:1) | H2O + Phosphatidylglycerophosphate (ditetradec-7-enoyl, n-C14:1) → Phosphatidylglycerol (ditetradec-7-enoyl, n-C14:1) + phosphate | cytosol | 3.1.3.27 | A3AS_RS0140645 | -
Phosphatidylglycerol synthase (n-C16:0) | CDP-1,2-dihexadecanoylglycerol + Glycerol 3-phosphate → CMP + H+ + Phosphatidylglycerophosphate (dihexadecanoyl, n-C16:0) | cytosol | 2.7.8.5 | A3AS_RS0114780 or A3AS_RS0110395 | -
phosphatidylglycerol phosphate phosphatase (n-C16:0) | H2O + Phosphatidylglycerophosphate (dihexadecanoyl, n-C16:0) → Phosphatidylglycerol (dihexadecanoyl, n-C16:0) + phosphate | cytosol | 3.1.3.27 | A3AS_RS0140645 | -
Phosphatidylglycerol synthase (n-C16:1) | CDP-1,2-dihexadec-9-enoylglycerol + Glycerol 3-phosphate → CMP + H+ + Phosphatidylglycerophosphate (dihexadec-9-enoyl, n-C16:1) | cytosol | 2.7.8.5 | A3AS_RS0114780 or A3AS_RS0110395 | -
phosphatidylglycerol phosphate phosphatase (n-C16:1) | H2O + Phosphatidylglycerophosphate (dihexadec-9-enoyl, n-C16:1) → Phosphatidylglycerol (dihexadec-9-enoyl, n-C16:1) + phosphate | cytosol | 3.1.3.27 | A3AS_RS0140645 | -
Phosphatidylglycerol synthase (n-C18:1) | CDP-1,2-dioctadec-11-enoylglycerol + Glycerol 3-phosphate → CMP + H+ + Phosphatidylglycerophosphate (dioctadec-11-enoyl, n-C18:1) | cytosol | 2.7.8.5 | A3AS_RS0110395 or A3AS_RS0114780 | -
phosphatidylglycerol phosphate phosphatase (n-C18:1) | H2O + Phosphatidylglycerophosphate (dioctadec-11-enoyl, n-C18:1) → Phosphatidylglycerol (dioctadec-11-enoyl, n-C18:1) + phosphate | cytosol | 3.1.3.27 | A3AS_RS0140645 | -
anteisopentadecanoyl-CDPdiacylglycerolsn-glycerol-3-phosphate 3-phosphatidyltransferase | CDP-1,2-dianteisopentadecanoylglycerol (12-methyl-tetradecanoyl, anteiso-C15) + Glycerol 3-phosphate → CMP + H+ + Phosphatidylglycerophosphate (12-methyl-tetradecanoyl, anteiso-C15) | cytosol | 2.7.8.5 | A3AS_RS0114780 or A3AS_RS0110395 | -
anteisopentadecanoyl-Phosphatidylglycerophosphate phosphohydrolase | H2O + Phosphatidylglycerophosphate (12-methyl-tetradecanoyl, anteiso-C15) → Phosphatidylglycerol (12-methyl-tetradecanoyl, anteiso-C15) + phosphate | cytosol | 3.1.3.27 | A3AS_RS0140645 | -
isotetradecanoyl-CDPdiacylglycerolsn-glycerol-3-phosphate 3-phosphatidyltransferase | CDP-1,2-diisotetradecanoylglycerol (12-methyl-tridecanoyl, iso-C14) + Glycerol 3-phosphate → CMP + H+ + Phosphatidylglycerophosphate (12-methyltridecanoyl, iso-C14) | cytosol | 2.7.8.5 | A3AS_RS0110395 or A3AS_RS0114780 | -
isotetradecanoyl-Phosphatidylglycerophosphate phosphohydrolase | H2O + Phosphatidylglycerophosphate (12-methyltridecanoyl, iso-C14) → Phosphatidylglycerol (12-methyltridecanoyl, iso-C14) + phosphate | cytosol | 3.1.3.27 | A3AS_RS0140645 | -
isopentadecanoyl-CDPdiacylglycerolsn-glycerol-3-phosphate 3-phosphatidyltransferase | CDP-1,2-diisopentadecanoylglycerol (13-methyl-tetradecanoyl, iso-C15) + Glycerol 3-phosphate → CMP + H+ + Phosphatidylglycerophosphate (13-methyltetradecanoyl, iso-C15) | cytosol | 2.7.8.5 | A3AS_RS0114780 or A3AS_RS0110395 | -
isopentadecanoyl-Phosphatidylglycerophosphate phosphohydrolase | H2O + Phosphatidylglycerophosphate (13-methyltetradecanoyl, iso-C15) → Phosphatidylglycerol (13-methyltetradecanoyl, iso-C15) + phosphate | cytosol | 3.1.3.27 | A3AS_RS0140645 | -
isohexadecanoyl-CDPdiacylglycerolsn-glycerol-3-phosphate 3-phosphatidyltransferase | CDP-1,2-diisohexadecanoylglycerol (14-methyl-pentadecanoyl, iso-C16) + Glycerol 3-phosphate → CMP + H+ + Phosphatidylglycerophosphate (14-methylpentadecanoyl, iso-C16) | cytosol | 2.7.8.5 | A3AS_RS0114780 or A3AS_RS0110395 | -
isohexadecanoyl-Phosphatidylglycerophosphate phosphohydrolase | H2O + Phosphatidylglycerophosphate (14-methylpentadecanoyl, iso-C16) → Phosphatidylglycerol (14-methylpentadecanoyl, iso-C16) + phosphate | cytosol | 3.1.3.27 | A3AS_RS0140645 | -
isoheptadecanoyl-CDPdiacylglycerol-serine O-phosphatidyltransferase | CDP-1,2-diisoheptadecanoylglycerol (15-methyl-hexadecanoyl, iso-C17) + L-serine → CMP + H+ + Phosphatidylserine (15-methyl-hexadecanoyl, iso-C17) | cytosol | 2.7.8.8 | A3AS_RS0128610 | -
isoheptadecanoyl-phosphatidylserine decarboxylase | H+ + Phosphatidylserine (15-methyl-hexadecanoyl, iso-C17) → CO2 + Phosphatidylethanolamine (15-methyl-hexadecanoyl, iso-C17) | cytosol | 4.1.1.65 | A3AS_RS0128605 | -
6-carboxyhexanoate-CoA ligase | ATP + CoA + Pimelate → AMP + Pimeloyl-CoA + Diphosphate | cytosol | 6.2.1.14 | - | -
diacylglycerol kinase (n-C12:0) | 1,2-Diacyl-sn-glycerol (didodecanoyl, n-C12:0) + ATP → ADP + H+ + 1,2-didodecanoyl-sn-glycerol 3-phosphate | cytosol | 2.7.1.107 | A3AS_RS0128520 | -
CDP-diacylglycerol synthetase (n-C12:0) | CTP + H+ + 1,2-didodecanoyl-sn-glycerol 3-phosphate → CDP-1,2-didodecanoylglycerol + Diphosphate | cytosol | 2.7.7.41 | A3AS_RS0124550 | -
Phosphatidylserine syntase (n-C12:0) | CDP-1,2-didodecanoylglycerol + L-serine → CMP + H+ + phosphatidylserine (didodecanoyl, n-C12:0) | cytosol | 2.7.8.8 | A3AS_RS0128610 | -
Phosphatidylserine decarboxylase (n-C12:0) | H+ + phosphatidylserine (didodecanoyl, n-C12:0) → CO2 + phosphatidylethanolamine (didodecanoyl, n-C12:0) | cytosol | 4.1.1.65 | A3AS_RS0128605 | -
diacylglycerol kinase (n-C14:0) | 1,2-Diacyl-sn-glycerol (ditetradecanoyl, n-C14:0) + ATP → ADP + H+ + 1,2-ditetradecanoyl-sn-glycerol 3-phosphate | cytosol | 2.7.1.107 | A3AS_RS0128520 | -
CDP-diacylglycerol synthetase (n-C14:0) | CTP + H+ + 1,2-ditetradecanoyl-sn-glycerol 3-phosphate → CDP-1,2-ditetradecanoylglycerol + Diphosphate | cytosol | 2.7.7.41 | A3AS_RS0124550 | -
Phosphatidylserine syntase (n-C14:0) | CDP-1,2-ditetradecanoylglycerol + L-serine → CMP + H+ + phosphatidylserine (ditetradecanoyl, n-C14:0) | cytosol | 2.7.8.8 | A3AS_RS0128610 | -
Phosphatidylserine decarboxylase (n-C14:0) | H+ + phosphatidylserine (ditetradecanoyl, n-C14:0) → CO2 + phosphatidylethanolamine (ditetradecanoyl, n-C14:0) | cytosol | 4.1.1.65 | A3AS_RS0128605 | -
diacylglycerol kinase (n-C14:1) | 1,2-Diacyl-sn-glycerol (ditetradec-7-enoyl, n-C14:1) + ATP → ADP + H+ + 1,2-ditetradec-7-enoyl-sn-glycerol 3-phosphate | cytosol | 2.7.1.107 | A3AS_RS0128520 | -
CDP-diacylglycerol synthetase (n-C14:1) | CTP + H+ + 1,2-ditetradec-7-enoyl-sn-glycerol 3-phosphate → CDP-1,2-ditetradec-7-enoylglycerol + Diphosphate | cytosol | 2.7.7.41 | A3AS_RS0124550 | -
Phosphatidylserine syntase (n-C14:1) | CDP-1,2-ditetradec-7-enoylglycerol + L-serine → CMP + H+ + phosphatidylserine (ditetradec-7-enoyl, n-C14:1) | cytosol | 2.7.8.8 | A3AS_RS0128610 | -
Phosphatidylserine decarboxylase (n-C14:1) | H+ + phosphatidylserine (ditetradec-7-enoyl, n-C14:1) → CO2 + phosphatidylethanolamine (ditetradec-7-enoyl, n-C14:1) | cytosol | 4.1.1.65 | A3AS_RS0128605 | -
diacylglycerol kinase (n-C16:0) | 1,2-Diacyl-sn-glycerol (dihexadecanoyl, n-C16:0) + ATP → ADP + H+ + 1,2-dihexadecanoyl-sn-glycerol 3-phosphate | cytosol | 2.7.1.107 | A3AS_RS0128520 | -
CDP-diacylglycerol synthetase (n-C16:0) | CTP + H+ + 1,2-dihexadecanoyl-sn-glycerol 3-phosphate → CDP-1,2-dihexadecanoylglycerol + Diphosphate | cytosol | 2.7.7.41 | A3AS_RS0124550 | -
Phosphatidylserine syntase (n-C16:0) | CDP-1,2-dihexadecanoylglycerol + L-serine → CMP + H+ + phosphatidylserine (dihexadecanoyl, n-C16:0) | cytosol | 2.7.8.8 | A3AS_RS0128610 | -
Phosphatidylserine decarboxylase (n-C16:0) | H+ + phosphatidylserine (dihexadecanoyl, n-C16:0) → CO2 + phosphatidylethanolamine (dihexadecanoyl, n-C16:0) | cytosol | 4.1.1.65 | A3AS_RS0128605 | -
diacylglycerol kinase (n-C16:1) | 1,2-Diacyl-sn-glycerol (dihexadec-9-enoyl, n-C16:1) + ATP → ADP + H+ + 1,2-dihexadec-9-enoyl-sn-glycerol 3-phosphate | cytosol | 2.7.1.107 | A3AS_RS0128520 | -
CDP-diacylglycerol synthetase (n-C16:1) | CTP + H+ + 1,2-dihexadec-9-enoyl-sn-glycerol 3-phosphate → CDP-1,2-dihexadec-9-enoylglycerol + Diphosphate | cytosol | 2.7.7.41 | A3AS_RS0124550 | -
Phosphatidylserine syntase (n-C16:1) | CDP-1,2-dihexadec-9-enoylglycerol + L-serine → CMP + H+ + phosphatidylserine (dihexadec-9-enoyl, n-C16:1) | cytosol | 2.7.8.8 | A3AS_RS0128610 | -
Phosphatidylserine decarboxylase (n-C16:1) | H+ + phosphatidylserine (dihexadec-9-enoyl, n-C16:1) → CO2 + phosphatidylethanolamine (dihexadec-9enoyl, n-C16:1) | cytosol | 4.1.1.65 | A3AS_RS0128605 | -
diacylglycerol kinase (n-C18:0) | 1,2-Diacyl-sn-glycerol (dioctadecanoyl, n-C18:0) + ATP → ADP + H+ + 1,2-dioctadecanoyl-sn-glycerol 3-phosphate | cytosol | 2.7.1.107 | A3AS_RS0128520 | -
diacylglycerol kinase (n-C18:1) | 1,2-Diacyl-sn-glycerol (dioctadec-11-enoyl, n-C18:1) + ATP → ADP + H+ + 1,2-dioctadec-11-enoyl-sn-glycerol 3-phosphate | cytosol | 2.7.1.107 | A3AS_RS0128520 | -
CDP-diacylglycerol synthetase (n-C18:1) | CTP + H+ + 1,2-dioctadec-11-enoyl-sn-glycerol 3-phosphate → CDP-1,2-dioctadec-11-enoylglycerol + Diphosphate | cytosol | 2.7.7.41 | A3AS_RS0124550 | -
Phosphatidylserine syntase (n-C18:1) | CDP-1,2-dioctadec-11-enoylglycerol + L-serine → CMP + H+ + phosphatidylserine (dioctadec-11-enoyl, n-C18:1) | cytosol | 2.7.8.8 | A3AS_RS0128610 | -
Phosphatidylserine decarboxylase (n-C18:1) | H+ + phosphatidylserine (dioctadec-11-enoyl, n-C18:1) → CO2 + phosphatidylethanolamine (dioctadec-11-enoyl, n-C18:1) | cytosol | 4.1.1.65 | A3AS_RS0128605 | -
Glycerophosphodiester Phosphodiesterase (Glycerophosphocholine) | sn-Glycero-3-phosphocholine + H2O → Choline + Glycerol 3-phosphate + H+ | cytosol | 3.1.4.2, 3.1.4.46 | A3AS_RS0137335 or A3AS_RS0129670 | -
anteisoheptadecanoyl-Diacylglycerol kinase | 1,2-Dianteisoheptadecanoyl-sn-glycerol + ATP → ADP + H+ + 1,2-dianteisoheptadecanoyl-sn-glycerol 3-phosphate (14-methyl-hexadecanoyl, anteiso-C17) | cytosol | 2.7.1.107 | A3AS_RS0128520 | -
anteisopentadecanoyl-Diacylglycerol kinase | 1,2-Dianteisopentadecanoyl-sn-glycerol + ATP → ADP + H+ + 1,2-dianteisopentadecanoyl-sn-glycerol 3-phosphate (12-methyl-tetradecanoyl, anteiso-C15) | cytosol | 2.7.1.107 | A3AS_RS0128520 | -
anteisopentadecanoyl-phosphatidate cytidylyltransferase | CTP + H+ + 1,2-dianteisopentadecanoyl-sn-glycerol 3-phosphate (12-methyl-tetradecanoyl, anteiso-C15) → CDP-1,2-dianteisopentadecanoylglycerol (12-methyl-tetradecanoyl, anteiso-C15) + Diphosphate | cytosol | 2.7.7.41 | A3AS_RS0124550 | -
anteisopentadecanoyl-CDPdiacylglycerol-serine O-phosphatidyltransferase | CDP-1,2-dianteisopentadecanoylglycerol (12-methyl-tetradecanoyl, anteiso-C15) + L-serine → CMP + H+ + Phosphatidylserine (12-methyl-tetradecanoyl, anteiso-C15) | cytosol | 2.7.8.8 | A3AS_RS0128610 | -
anteisopentadecanoyl-phosphatidylserine decarboxylase | H+ + Phosphatidylserine (12-methyl-tetradecanoyl, anteiso-C15) → CO2 + Phosphatidylethanolamine (12-methyl-tetradecanoyl, anteiso-C15) | cytosol | 4.1.1.65 | A3AS_RS0128605 | -
isoheptadecanoyl-Diacylglycerol kinase | 1,2-Diisoheptadecanoyl-sn-glycerol + ATP → ADP + H+ + 1,2-diisoheptadecanoyl-sn-glycerol 3-phosphate (15-methyl-hexadecanoyl, iso-C17) | cytosol | 2.7.1.107 | A3AS_RS0128520 | -
isohexadecanoyl-Diacylglycerol kinase | 1,2-Diisohexadecanoyl-sn-glycerol + ATP → ADP + H+ + 1,2-diisohexadecanoyl-sn-glycerol 3-phosphate (14-methyl-pentadecanoyl, iso-C16) | cytosol | 2.7.1.107 | A3AS_RS0128520 | -
isohexadecanoyl-phosphatidate cytidylyltransferase | CTP + H+ + 1,2-diisohexadecanoyl-sn-glycerol 3-phosphate (14-methyl-pentadecanoyl, iso-C16) → CDP-1,2-diisohexadecanoylglycerol (14-methyl-pentadecanoyl, iso-C16) + Diphosphate | cytosol | 2.7.7.41 | A3AS_RS0124550 | -
isohexadecanoyl-CDPdiacylglycerol-serine O-phosphatidyltransferase | CDP-1,2-diisohexadecanoylglycerol (14-methyl-pentadecanoyl, iso-C16) + L-serine → CMP + H+ + Phosphatidylserine (14-methyl-pentadecanoyl, iso-C16) | cytosol | 2.7.8.8 | A3AS_RS0128610 | -
isohexadecanoyl-phosphatidylserine decarboxylase | H+ + Phosphatidylserine (14-methyl-pentadecanoyl, iso-C16) → CO2 + Phosphatidylethanolamine (14-methyl-pentadecanoyl, iso-C16) | cytosol | 4.1.1.65 | A3AS_RS0128605 | -
isopentadecanoyl-Diacylglycerol kinase | 1,2-Diisopentadecanoyl-sn-glycerol + ATP → ADP + H+ + 1,2-diisopentadecanoyl-sn-glycerol 3-phosphate (13-methyl-tetradecanoyl, iso-C15) | cytosol | 2.7.1.107 | A3AS_RS0128520 | -
isopentadecanoyl-phosphatidate cytidylyltransferase | CTP + H+ + 1,2-diisopentadecanoyl-sn-glycerol 3-phosphate (13-methyl-tetradecanoyl, iso-C15) → CDP-1,2-diisopentadecanoylglycerol (13-methyl-tetradecanoyl, iso-C15) + Diphosphate | cytosol | 2.7.7.41 | A3AS_RS0124550 | -
isopentadecanoyl-CDPdiacylglycerol-serine O-phosphatidyltransferase | CDP-1,2-diisopentadecanoylglycerol (13-methyl-tetradecanoyl, iso-C15) + L-serine → CMP + H+ + Phosphatidylserine (13-methyl-tetradecanoyl, iso-C15) | cytosol | 2.7.8.8 | A3AS_RS0128610 | -
isopentadecanoyl-phosphatidylserine decarboxylase | H+ + Phosphatidylserine (13-methyl-tetradecanoyl, iso-C15) → CO2 + Phosphatidylethanolamine (13-methyl-tetradecanoyl, iso-C15) | cytosol | 4.1.1.65 | A3AS_RS0128605 | -
isotetradecanoyl-Diacylglycerol kinase | 1,2-Diisotetradecanoyl-sn-glycerol + ATP → ADP + H+ + 1,2-diisotetradecanoyl-sn-glycerol 3-phosphate (12-methyl-tridecanoyl, iso-C14) | cytosol | 2.7.1.107 | A3AS_RS0128520 | -
isotetradecanoyl-phosphatidate cytidylyltransferase | CTP + H+ + 1,2-diisotetradecanoyl-sn-glycerol 3-phosphate (12-methyl-tridecanoyl, iso-C14) → CDP-1,2-diisotetradecanoylglycerol (12-methyl-tridecanoyl, iso-C14) + Diphosphate | cytosol | 2.7.7.41 | A3AS_RS0124550 | -
isotetradecanoyl-CDPdiacylglycerol-serine O-phosphatidyltransferase | CDP-1,2-diisotetradecanoylglycerol (12-methyl-tridecanoyl, iso-C14) + L-serine → CMP + H+ + Phosphatidylserine (12-methyl-tridecanoyl, iso-C14) | cytosol | 2.7.8.8 | A3AS_RS0128610 | -
isotetradecanoyl-phosphatidylserine decarboxylase | H+ + Phosphatidylserine (12-methyl-tridecanoyl, iso-C14) → CO2 + Phosphatidylethanolamine (12-methyl-tridecanoyl, iso-C14) | cytosol | 4.1.1.65 | A3AS_RS0128605 | -
Lysophospholipase L1 (2-acylglycerophosphoethanolamine, n-C12:0) | 1-Acyl-sn-glycero-3-phosphoethanolamine (n-C12:0) + H2O → laurate + sn-Glycero-3-phosphoethanolamine + H+ | cytosol | 3.1.1.5 | A3AS_RS0133910 | -
Glycerophosphodiester phosphodiesterase (Glycerophosphoethanolamine) | sn-Glycero-3-phosphoethanolamine + H2O → Ethanolamine + Glycerol 3-phosphate + H+ | cytosol | 3.1.4.46 | A3AS_RS0129670 or A3AS_RS0137335 | -
Lysophospholipase L1 (2-acylglycerophosphoethanolamine, n-C14:0) | 1-Acyl-sn-glycero-3-phosphoethanolamine (n-C14:0) + H2O → sn-Glycero-3-phosphoethanolamine + H+ + tetradecanoate (n-C14:0) | cytosol | 3.1.1.5 | A3AS_RS0133910 | -
Lysophospholipase L1 (2-acylglycerophosphoethanolamine, n-C14:1) | 1-Acyl-sn-glycero-3-phosphoethanolamine (n-C14:1) + H2O → sn-Glycero-3-phosphoethanolamine + H+ + tetradecenoate (n-C14:1) | cytosol | 3.1.1.5 | A3AS_RS0133910 | -
Lysophospholipase L1 (2-acylglycerophosphoethanolamine, n-C16:0) | 1-Acyl-sn-glycero-3-phosphoethanolamine (n-C16:0) + H2O → sn-Glycero-3-phosphoethanolamine + H+ + Hexadecanoate (n-C16:0) | cytosol | 3.1.1.5 | A3AS_RS0133910 | -
Lysophospholipase L1 (2-acylglycerophosphoethanolamine, n-C16:1) | 1-Acyl-sn-glycero-3-phosphoethanolamine (n-C16:1) + H2O → sn-Glycero-3-phosphoethanolamine + H+ + Hexadecenoate (n-C16:1) | cytosol | 3.1.1.5 | A3AS_RS0133910 | -
Lysophospholipase L1 (2-acylglycerophosphoethanolamine, n-C18:0) | 1-Acyl-sn-glycero-3-phosphoethanolamine (n-C18:0) + H2O → sn-Glycero-3-phosphoethanolamine + H+ + octadecanoate (n-C18:0) | cytosol | 3.1.1.5 | A3AS_RS0133910 | -
Lysophospholipase L1 (2-acylglycerophosphoethanolamine, n-C18:1) | 1-Acyl-sn-glycero-3-phosphoethanolamine (n-C18:1) + H2O → sn-Glycero-3-phosphoethanolamine + H+ + octadecenoate (n-C18:1) | cytosol | 3.1.1.5 | A3AS_RS0133910 | -
Lysophospholipase L1 (2-acylglycerophosphoglycerol, n-C12:0) | 1-Acyl-sn-glycero-3-phosphoglycerol (n-C12:0) + H2O → laurate + Glycerophosphoglycerol + H+ | cytosol | 3.1.1.5 | A3AS_RS0133910 | -
Glycerophosphodiester phosphodiesterase (Glycerophosphoglycerol) | Glycerophosphoglycerol + H2O → Glycerol 3-phosphate + Glycerol + H+ | cytosol | 3.1.4.46 | A3AS_RS0137335 or A3AS_RS0129670 | -
Lysophospholipase L1 (2-acylglycerophosphoglycerol, n-C14:0) | 1-Acyl-sn-glycero-3-phosphoglycerol (n-C14:0) + H2O → Glycerophosphoglycerol + H+ + tetradecanoate (n-C14:0) | cytosol | 3.1.1.5 | A3AS_RS0133910 | -
Lysophospholipase L1 (2-acylglycerophosphoglycerol, n-C14:1) | 1-Acyl-sn-glycero-3-phosphoglycerol (n-C14:1) + H2O → Glycerophosphoglycerol + H+ + tetradecenoate (n-C14:1) | cytosol | 3.1.1.5 | A3AS_RS0133910 | -
Lysophospholipase L1 (2-acylglycerophosphoglycerol, n-C16:0) | 1-Acyl-sn-glycero-3-phosphoglycerol (n-C16:0) + H2O → Glycerophosphoglycerol + H+ + Hexadecanoate (n-C16:0) | cytosol | 3.1.1.5 | A3AS_RS0133910 | -
Lysophospholipase L1 (2-acylglycerophosphoglycerol, n-C16:1) | 1-Acyl-sn-glycero-3-phosphoglycerol (n-C16:1) + H2O → Glycerophosphoglycerol + H+ + Hexadecenoate (n-C16:1) | cytosol | 3.1.1.5 | A3AS_RS0133910 | -
Lysophospholipase L1 (2-acylglycerophosphoglycerol, n-C18:0) | 1-Acyl-sn-glycero-3-phosphoglycerol (n-C18:0) + H2O → Glycerophosphoglycerol + H+ + octadecanoate (n-C18:0) | cytosol | 3.1.1.5 | A3AS_RS0133910 | -
Lysophospholipase L1 (2-acylglycerophosphoglycerol, n-C18:1) | 1-Acyl-sn-glycero-3-phosphoglycerol (n-C18:1) + H2O → Glycerophosphoglycerol + H+ + octadecenoate (n-C18:1) | cytosol | 3.1.1.5 | A3AS_RS0133910 | -
Lysophospholipase L2 (2-acylglycerophosphotidate, n-C12:0) | 2-dodecanoyl-sn-glycerol 3-phosphate + H2O → laurate + Glycerol 3-phosphate + 2 H+ | cytosol | 3.1.1.5 | A3AS_RS0133910 | -
Lysophospholipase L2 (2-acylglycerophosphotidate, n-C14:0) | 2-tetradecanoyl-sn-glycerol 3-phosphate + H2O → Glycerol 3-phosphate + 2 H+ + tetradecanoate (n-C14:0) | cytosol | 3.1.1.5 | A3AS_RS0133910 | -
Lysophospholipase L2 (2-acylglycerophosphotidate, n-C14:1) | 2-tetradec-7-enoyl-sn-glycerol 3-phosphate + H2O → Glycerol 3-phosphate + 2 H+ + tetradecenoate (n-C14:1) | cytosol | 3.1.1.5 | A3AS_RS0133910 | -
Lysophospholipase L2 (2-acylglycerophosphotidate, n-C16:0) | 2-hexadecanoyl-sn-glycerol 3-phosphate + H2O → Glycerol 3-phosphate + 2 H+ + Hexadecanoate (n-C16:0) | cytosol | 3.1.1.5 | A3AS_RS0133910 | -
Lysophospholipase L2 (2-acylglycerophosphotidate, n-C16:1) | 2-hexadec-9-enoyl-sn-glycerol 3-phosphate + H2O → Glycerol 3-phosphate + 2 H+ + Hexadecenoate (n-C16:1) | cytosol | 3.1.1.5 | A3AS_RS0133910 | -
Lysophospholipase L2 (2-acylglycerophosphotidate, n-C18:0) | 2-octadecanoyl-sn-glycerol 3-phosphate + H2O → Glycerol 3-phosphate + 2 H+ + octadecanoate (n-C18:0) | cytosol | 3.1.1.5 | A3AS_RS0133910 | -
Lysophospholipase L2 (2-acylglycerophosphotidate, n-C18:1) | 2-octadec-11-enoyl-sn-glycerol 3-phosphate + H2O → Glycerol 3-phosphate + 2 H+ + octadecenoate (n-C18:1) | cytosol | 3.1.1.5 | A3AS_RS0133910 | -
Lysophospholipase L2 (2-acylglycerophosphoethanolamine, n-C12:0) | 2-Acyl-sn-glycero-3-phosphoethanolamine (n-C12:0) + H2O → laurate + sn-Glycero-3-phosphoethanolamine + H+ | cytosol | 3.1.1.5 | A3AS_RS0133910 | -
Lysophospholipase L2 (2-acylglycerophosphoethanolamine, n-C14:0) | 2-Acyl-sn-glycero-3-phosphoethanolamine (n-C14:0) + H2O → sn-Glycero-3-phosphoethanolamine + H+ + tetradecanoate (n-C14:0) | cytosol | 3.1.1.5 | A3AS_RS0133910 | -
Lysophospholipase L2 (2-acylglycerophosphoethanolamine, n-C14:1) | 2-Acyl-sn-glycero-3-phosphoethanolamine (n-C14:1) + H2O → sn-Glycero-3-phosphoethanolamine + H+ + tetradecenoate (n-C14:1) | cytosol | 3.1.1.5 | A3AS_RS0133910 | -
Lysophospholipase L2 (2-acylglycerophosphoethanolamine, n-C16:0) | 2-Acyl-sn-glycero-3-phosphoethanolamine (n-C16:0) + H2O → sn-Glycero-3-phosphoethanolamine + H+ + Hexadecanoate (n-C16:0) | cytosol | 3.1.1.5 | A3AS_RS0133910 | -
Lysophospholipase L2 (2-acylglycerophosphoethanolamine, n-C16:1) | 2-Acyl-sn-glycero-3-phosphoethanolamine (n-C16:1) + H2O → sn-Glycero-3-phosphoethanolamine + H+ + Hexadecenoate (n-C16:1) | cytosol | 3.1.1.5 | A3AS_RS0133910 | -
Lysophospholipase L2 (2-acylglycerophosphoethanolamine, n-C18:0) | 2-Acyl-sn-glycero-3-phosphoethanolamine (n-C18:0) + H2O → sn-Glycero-3-phosphoethanolamine + H+ + octadecanoate (n-C18:0) | cytosol | 3.1.1.5 | A3AS_RS0133910 | -
Lysophospholipase L2 (2-acylglycerophosphoethanolamine, n-C18:1) | 2-Acyl-sn-glycero-3-phosphoethanolamine (n-C18:1) + H2O → sn-Glycero-3-phosphoethanolamine + H+ + octadecenoate (n-C18:1) | cytosol | 3.1.1.5 | A3AS_RS0133910 | -
Lysophospholipase L2 (2-acylglycerophosphoglycerol, n-C12:0) | 2-Acyl-sn-glycero-3-phosphoglycerol (n-C12:0) + H2O → laurate + Glycerophosphoglycerol + H+ | cytosol | 3.1.1.5 | A3AS_RS0133910 | -
Lysophospholipase L2 (2-acylglycerophosphoglycerol, n-C14:0) | 2-Acyl-sn-glycero-3-phosphoglycerol (n-C14:0) + H2O → Glycerophosphoglycerol + H+ + tetradecanoate (n-C14:0) | cytosol | 3.1.1.5 | A3AS_RS0133910 | -
Lysophospholipase L2 (2-acylglycerophosphoglycerol, n-C14:1) | 2-Acyl-sn-glycero-3-phosphoglycerol (n-C14:1) + H2O → Glycerophosphoglycerol + H+ + tetradecenoate (n-C14:1) | cytosol | 3.1.1.5 | A3AS_RS0133910 | -
Lysophospholipase L2 (2-acylglycerophosphoglycerol, n-C16:0) | 2-Acyl-sn-glycero-3-phosphoglycerol (n-C16:0) + H2O → Glycerophosphoglycerol + H+ + Hexadecanoate (n-C16:0) | cytosol | 3.1.1.5 | A3AS_RS0133910 | -
Lysophospholipase L2 (2-acylglycerophosphoglycerol, n-C16:1) | 2-Acyl-sn-glycero-3-phosphoglycerol (n-C16:1) + H2O → Glycerophosphoglycerol + H+ + Hexadecenoate (n-C16:1) | cytosol | 3.1.1.5 | A3AS_RS0133910 | -
Lysophospholipase L2 (2-acylglycerophosphoglycerol, n-C18:0) | 2-Acyl-sn-glycero-3-phosphoglycerol (n-C18:0) + H2O → Glycerophosphoglycerol + H+ + octadecanoate (n-C18:0) | cytosol | 3.1.1.5 | A3AS_RS0133910 | -
Lysophospholipase L2 (2-acylglycerophosphoglycerol, n-C18:1) | 2-Acyl-sn-glycero-3-phosphoglycerol (n-C18:1) + H2O → Glycerophosphoglycerol + H+ + octadecenoate (n-C18:1) | cytosol | 3.1.1.5 | A3AS_RS0133910 | -